# One carbon pool by folate - Streptomyces lydicus A02
KEGG pathway sld00670
Organism: Streptomyces lydicus A02 (Prokaryotes > Bacteria > Actinomycetota > Streptomyces)
Genes are placed on KEGG's reference pathway by orthology. The organism may not use every step.
Class: Metabolism > Metabolism of cofactors and vitamins

C1-unit interconversion, prokaryotes (module M00140, partly present):
Step 1: Tetrahydrofolate <=> 5,10-Methylenetetrahydrofolate. 5,10-Methylenetetrahydrofolate + Glycine + H2O <=> Tetrahydrofolate + L-Serine (R00945, EC 2.1.2.1). Catalysed by glycine hydroxymethyltransferase: T261_2705, T261_3190, T261_2601.
Step 2: 5,10-Methylenetetrahydrofolate <=> 5,10-Methenyltetrahydrofolate. 5,10-Methylenetetrahydrofolate + NADP+ <=> 5,10-Methenyltetrahydrofolate + NADPH (R01220, EC 1.5.1.5). Catalysed by methylenetetrahydrofolate dehydrogenase (NADP+) / methenyltetrahydrofolate cyclohydrolase: T261_3238.
Step 3: 5,10-Methenyltetrahydrofolate <=> 10-Formyltetrahydrofolate. 5,10-Methenyltetrahydrofolate + H2O <=> 10-Formyltetrahydrofolate + H+ (R01655, EC 3.5.4.9). Catalysed by methylenetetrahydrofolate dehydrogenase (NADP+) / methenyltetrahydrofolate cyclohydrolase: T261_3238.
Step 4: 10-Formyltetrahydrofolate <=> Tetrahydrofolate. Reaction R00943. No gene is listed for this step.

Further reactions:
- 5-Methyltetrahydrofolate <=> Tetrahydrofolate. 5-Methyltetrahydrofolate + L-Homocysteine <=> Tetrahydrofolate + L-Methionine (R00946, EC 2.1.1.13). Catalysed by 5-methyltetrahydrofolate--homocysteine methyltransferase: T261_6586.
- Tetrahydrofolate <=> 5,10-Methylenetetrahydrofolate. [Protein]-S8-aminomethyldihydrolipoyllysine + Tetrahydrofolate <=> Dihydrolipoylprotein + 5,10-Methylenetetrahydrofolate + Ammonia (R04125, EC 2.1.2.10). Catalysed by glycine cleavage system T protein (aminomethyltransferase): T261_2599.
- 5,10-Methylenetetrahydrofolate <=> Dihydrofolate. dUMP + 5,10-Methylenetetrahydrofolate <=> Dihydrofolate + dTMP (R02101, EC 2.1.1.45). Catalysed by thymidylate synthase: T261_7004.
- 5,10-Methylenetetrahydrofolate <=> Tetrahydrofolate. 5,10-Methylenetetrahydrofolate + dUMP + NADPH + H+ <=> Tetrahydrofolate + dTMP + NADP+ (R06613, EC 2.1.1.148). Catalysed by thymidylate synthase (FAD): T261_2346.
- 5,10-Methylenetetrahydrofolate => 5-Methyltetrahydrofolate. 5-Methyltetrahydrofolate + NAD+ <=> 5,10-Methylenetetrahydrofolate + NADH + H+ (R07168, EC 1.5.1.54). Catalysed by methylenetetrahydrofolate reductase (NADH): T261_6064.
- 5,10-Methenyltetrahydrofolate => Folinic acid. Folinic acid <=> 5,10-Methenyltetrahydrofolate + H2O (R02300, EC 2.1.2.10). Catalysed by glycine cleavage system T protein (aminomethyltransferase): T261_2599.
- Folinic acid => 5,10-Methenyltetrahydrofolate. ATP + Folinic acid + H+ <=> ADP + Orthophosphate + 5,10-Methenyltetrahydrofolate (R02301, EC 6.3.3.2). Catalysed by 5-formyltetrahydrofolate cyclo-ligase: T261_4879.
- 5,10-Methenyltetrahydrofolate => Tetrahydrofolate. 5'-Phosphoribosylglycinamide + 5,10-Methenyltetrahydrofolate + H2O <=> 5'-Phosphoribosyl-N-formylglycinamide + Tetrahydrofolate (R04326, EC 2.1.2.2). Catalysed by phosphoribosylglycinamide formyltransferase 1: T261_3242.
- 10-Formyltetrahydrofolate => Tetrahydrofolate. 10-Formyltetrahydrofolate + H2O <=> Formate + Tetrahydrofolate (R00944, EC 3.5.1.10). Catalysed by formyltetrahydrofolate deformylase: T261_3311.
- 10-Formyltetrahydrofolate => Tetrahydrofolate. L-Methionyl-tRNA + 10-Formyltetrahydrofolate <=> Tetrahydrofolate + N-Formylmethionyl-tRNA (R03940, EC 2.1.2.9). Catalysed by methionyl-tRNA formyltransferase: T261_6784.
- 10-Formyltetrahydrofolate <=> Tetrahydrofolate. 10-Formyltetrahydrofolate + 5'-Phosphoribosylglycinamide <=> Tetrahydrofolate + 5'-Phosphoribosyl-N-formylglycinamide (R04325, EC 2.1.2.2). Catalysed by phosphoribosylglycinamide formyltransferase 1: T261_3242.
- 10-Formyltetrahydrofolate <=> Tetrahydrofolate. 10-Formyltetrahydrofolate + 1-(5'-Phosphoribosyl)-5-amino-4-imidazolecarboxamide <=> Tetrahydrofolate + 1-(5'-Phosphoribosyl)-5-formamido-4-imidazolecarboxamide (R04560, EC 2.1.2.3). Catalysed by phosphoribosylaminoimidazolecarboxamide formyltransferase / IMP cyclohydrolase: T261_3241.

Modules complete in this genome:
- Methionine degradation (M00035)
- Cysteine biosynthesis, homocysteine + serine => cysteine (M00338)
- Betaine biosynthesis, choline => betaine (M00555)
- Glycine cleavage system (M00621)
